# Protein homeostasis > ubiquitin-proteasome system > ubiquitin-fold protein conjugation > Cullin-based ubiquitylation complexes > SKP1-CUL1-FBX (SCF) E3 ubiquitin ligase complexes > F-BOX substrate adaptor activities > substrate adaptor (EDL)

Organism: Musa acuminata
Source: MapMan bin assignment (PLAZA 5.0)

Genes assigned to this bin (5):
Ma03_g31510, Ma04_g03430, Ma04_g07250, Ma08_g00230, Ma08_g22530

Identifier: 19.2.2.8.1.4.2
Parent bin: Protein homeostasis > ubiquitin-proteasome system > ubiquitin-fold protein conjugation > Cullin-based ubiquitylation complexes > SKP1-CUL1-FBX (SCF) E3 ubiquitin ligase complexes > F-BOX substrate adaptor activities
